UDP-alpha-D-glucuronate biosynthesis in Thiohalospira halophila DSM 15071

Class: Nucleotide-sugar biosynthesis. Proteins placed by automatic annotation (unreviewed entries).

Sub-pathway: UDP-alpha-D-glucuronate from UDP-alpha-D-glucose
Step 1 of 1: UDP-glucose 6-dehydrogenase (EC 1.1.1.22). Genes: SAMN05660831_00744 (A0A1I1PEJ9)
  UDP-alpha-D-glucose + 2 NAD(+) + H2O = UDP-alpha-D-glucuronate + 2 NADH + 3 H(+) [RHEA:23596]
